A KEGG organism pathway
Organism: Candidatus Caldarchaeum subterraneum (Prokaryotes > Archaea > Nitrososphaerota > Caldarchaeum)
Genes are placed on KEGG's reference pathway by orthology. The organism may not use every step.

## Genes
- CSUB_C0314: endonuclease III [K10773; EC 3.2.2.-, 4.2.99.18]
- CSUB_C0832: DNA-3-methyladenine glycosylase [K03652; EC 3.2.2.21]
- CSUB_C1233: proliferating cell nuclear antigen PCNA [K04802]
- CSUB_C0799: flap endonuclease 1 [K04799; EC 3.1.-.-]
- CSUB_C0907: ATP-dependent DNA ligase [K10747; EC 6.5.1.1, 6.5.1.6, 6.5.1.7]
- CSUB_C0833: DNA polymerase bacteriophage-type [K21929; EC 3.2.2.27]
- CSUB_C1151: uracil-DNA glycosylase superfamily protein [K21929; EC 3.2.2.27]
- CSUB_C1167: deoxyribonuclease IV [K01151; EC 3.1.21.2]
- CSUB_C0445: archaea-specific RecJ-like exonuclease [K07462; EC 3.1.-.-]

The pathway described above: Base excision repair - Candidatus Caldarchaeum subterraneum
KEGG pathway csu03410
Class: Genetic Information Processing > Replication and repair
